Organism: Flavonifractor plautii 1_3_50AFAA. Proteins placed by automatic annotation (unreviewed entries).

Sub-pathway: sirohydrochlorin from precorrin-2
Step 1 of 1: precorrin-2 dehydrogenase (EC 1.3.1.76); glutamyl-tRNA reductase (EC 1.2.1.70). Genes: hemA (HMPREF9460_02391, A0A096DBP9)
  precorrin-2 + NAD(+) = sirohydrochlorin + NADH + 2 H(+) [RHEA:15613]
  (S)-4-amino-5-oxopentanoate + tRNA(Glu) + NADP(+) = L-glutamyl-tRNA(Glu) + NADPH + H(+) [RHEA:12344]

Pathway: siroheme biosynthesis (porphyrin-containing compound metabolism) in Flavonifractor plautii 1_3_50AFAA.
